Organism: Trinickia symbiotica. Proteins placed by automatic annotation (unreviewed entries).

Member: UDP-glucose 4-epimerase (EC 5.1.3.2). Genes: galE (C0Z20_09350, A0A2N7X597)
  UDP-alpha-D-glucose = UDP-alpha-D-galactose [RHEA:22168]

Pathway: galactose metabolism (carbohydrate metabolism) in Trinickia symbiotica.
